Pathway: O-Antigen nucleotide sugar biosynthesis - Haloarcula salina MBLA0135
KEGG pathway hsaa00541
Organism: Haloarcula salina MBLA0135
Derived from the reference map by orthology, which does not show that the pathway is active here.
Only part of this genome's gene assignments is listed here.
Class: Metabolism > Glycan biosynthesis and metabolism

## Reactions
- UDP-glucose => UDP-glucuronate. UDP-glucose + H2O + 2 NAD+ <=> UDP-glucuronate + 2 NADH + 2 H+ (R00286, EC 1.1.1.22). Catalysed by UDPglucose 6-dehydrogenase: aglM (ACOZ4I_02455).
